Organism: Neisseria musculi. Proteins placed by automatic annotation (unreviewed entries).

Sub-pathway: (R)-lactate from methylglyoxal
Step 1 of 2: lactoylglutathione lyase (EC 4.4.1.5). Genes: gloA (H7A79_0127, A0A7H1ME77)
  (R)-S-lactoylglutathione = methylglyoxal + glutathione [RHEA:19069]
Step 2 of 2: hydroxyacylglutathione hydrolase (EC 3.1.2.6). Genes: gloB (H7A79_1192, A0A7H1M9G2)
  an S-(2-hydroxyacyl)glutathione + H2O = a 2-hydroxy carboxylate + glutathione + H(+) [RHEA:21864]

Pathway: methylglyoxal degradation (secondary metabolite metabolism) in Neisseria musculi.
